Pentose phosphate pathway in Streptomyces prasinopilosus NRRL B 2711
Subsystem of EMBL GEMs Streptomyces prasinopilosus NRRL B 2711, a genome-scale metabolic model of Streptomyces prasinopilosus NRRL B 2711. It holds 11 reactions and 7 genes.
The model file names no subsystems; reactions are grouped by the subsystem or pathway that their identifiers have in BiGG, VMH, KEGG or MetaCyc, so a group may be only a fragment of its pathway.

reaction | equation | compartment | EC | gene rule | PMID
G6PDH2r: Glucose 6-phosphate dehydrogenase | D-Glucose 6-phosphate + NADP+ <-> 6-phospho-D-glucono-1,5-lactone + H+ + NADPH | cytosol | 1.1.1.49 | WP_055695239.1 | -
PGL: 6-phosphogluconolactonase | 6-phospho-D-glucono-1,5-lactone + H2O -> 6-Phospho-D-gluconate + H+ | cytosol | 3.1.1.31 | WP_055694412.1 | -
EDD: 6-phosphogluconate dehydratase | 6-Phospho-D-gluconate -> 2-Dehydro-3-deoxy-D-gluconate 6-phosphate + H2O | cytosol | 4.2.1.12 | - | -
EDA: 2-dehydro-3-deoxy-phosphogluconate aldolase | 2-Dehydro-3-deoxy-D-gluconate 6-phosphate -> Glyceraldehyde 3-phosphate + Pyruvate | cytosol | 4.1.2.55 | WP_055695619.1 | -
TALA: Transaldolase | Glyceraldehyde 3-phosphate + Sedoheptulose 7-phosphate <-> D-Erythrose 4-phosphate + D-Fructose 6-phosphate | cytosol | 2.2.1.2 | WP_055573054.1 | -
TKT2: Transketolase | D-Erythrose 4-phosphate + D-Xylulose 5-phosphate <-> D-Fructose 6-phosphate + Glyceraldehyde 3-phosphate | cytosol | 2.2.1.1 | WP_055693970.1 | -
TKT1: Transketolase | Alpha-D-Ribose 5-phosphate + D-Xylulose 5-phosphate <-> Glyceraldehyde 3-phosphate + Sedoheptulose 7-phosphate | cytosol | 2.2.1.1 | WP_055693970.1 | -
GND: Phosphogluconate dehydrogenase | 6-Phospho-D-gluconate + NADP+ -> CO2 + NADPH + D-Ribulose 5-phosphate | cytosol | 1.1.1.44 | WP_055694381.1 | -
RPE: Ribulose 5-phosphate 3-epimerase | D-Ribulose 5-phosphate <-> D-Xylulose 5-phosphate | cytosol | 5.1.3.1 | WP_055574509.1 | -
G6PI: Glucose 6 phosphate isomerase | D-Glucose 6-phosphate <-> Beta D glucose 6 phosphate | cytosol | 5.3.1.9 | - | -
G6PBDH: Beta-D-Glucose-6-phosphate NADP+ 1-oxoreductase | NADP+ + Beta D glucose 6 phosphate -> 6-phospho-D-glucono-1,5-lactone + H+ + NADPH | cytosol | 1.1.1.49 | WP_055695239.1 | -